A KEGG organism pathway
Organism: Acidithiobacillus ferrivorans (Prokaryotes > Bacteria > other Pseudomonadota > Acidithiobacillus)
Genes are placed on KEGG's reference pathway by orthology. The organism may not use every step.

Reactions
* L-Alanine <=> D-Alanine (R00401, EC 5.1.1.1). Catalysed by alanine racemase: Acife_0331.
* D-Alanine => D-Alanyl-D-alanine. ATP + 2 D-Alanine <=> ADP + Orthophosphate + D-Alanyl-D-alanine (R01150, EC 6.3.2.4). Catalysed by D-alanine-D-alanine ligase: Acife_2822.
* D-Glutamate => UDP-N-acetylmuramoyl-L-alanyl-D-glutamate. ATP + UDP-N-acetylmuramoyl-L-alanine + D-Glutamate <=> ADP + Orthophosphate + UDP-N-acetylmuramoyl-L-alanyl-D-glutamate (R02783, EC 6.3.2.9). Catalysed by UDP-N-acetylmuramoylalanine--D-glutamate ligase: Acife_2817.
* L-Glutamate <=> D-Glutamate (R00260, EC 5.1.1.3). Catalysed by glutamate racemase: Acife_0309.
* LL-2,6-Diaminoheptanedioate <=> meso-2,6-Diaminoheptanedioate (R02735, EC 5.1.1.7). Catalysed by diaminopimelate epimerase: Acife_0566.
* meso-2,6-Diaminoheptanedioate => L-Lysine. meso-2,6-Diaminoheptanedioate <=> L-Lysine + CO2 (R00451, EC 4.1.1.20). Catalysed by diaminopimelate decarboxylase: Acife_0222.

Compounds on the reference map, across all species
Pyruvate; L-Glutamate; 2-Oxoglutarate; Oxaloacetate; Glycine; L-Alanine; L-Lysine; L-Aspartate; L-Arginine; L-Glutamine; L-Serine; L-Methionine; L-Ornithine; L-Phenylalanine; Acetaldehyde; L-Cysteine; D-Alanine; Putrescine; L-Histidine; L-Proline; Phenylpyruvate; L-Threonine; D-Glutamate; D-Aspartate; 5-Aminopentanoate; 2,5-Dioxopentanoate; D-Ornithine; N-Acetyl-L-glutamate; LL-2,6-Diaminoheptanedioate; meso-2,6-Diaminoheptanedioate; UDP-N-acetylmuramoyl-L-alanyl-D-glutamate; D-Lysine; D-Serine; D-Proline; D-Arginine; D-Cysteine; D-Glutamine; D-Threonine; D-Methionine; D-Alanyl-D-alanine; 5-Amino-2-oxopentanoic acid; Hydroxyproline; 4-Methylthio-2-oxobutanoic acid; Bacitracin; Cadaverine; D-Lombricine; 5-Oxo-D-proline; D-Phenylalanine; N-Phospho-D-lombricine; 6-Amino-2-oxohexanoate; 2-Amino-4-oxopentanoic acid; cis-4-Hydroxy-D-proline; 1-Pyrroline-2-carboxylate; 5-Guanidino-2-oxopentanoate; 5-D-Glutamyl-D-glutamyl-peptide; (2R,4S)-2,4-Diaminopentanoate; O-D-Alanyl-poly(ribitol phosphate); 1-Pyrroline-4-hydroxy-2-carboxylate; D-Alanyl-alanyl-poly(glycerolphosphate); (2R,5S)-2,5-Diaminohexanoate; N-Acetyl-D-phenylalanine; 2-Amino-5-oxohexanoate; Linatine; 2-Oxo-4-hydroxy-5-aminovalerate; Pyrrole-2-carboxylate; D-Histidine; Staphylopine; (2S)-2-Amino-4-{[(1R)-1-carboxy-2-(1H-imidazol-4-yl)ethyl]amino}butanoate; N-Acetyl-D-glutamate

The pathway described above: D-Amino acid metabolism - Acidithiobacillus ferrivorans
KEGG pathway afi00470
Class: Metabolism > Metabolism of other amino acids

Related pathways
* Glycolysis / Gluconeogenesis; Citrate cycle (TCA cycle); Alanine, aspartate and glutamate metabolism; Glycine, serine and threonine metabolism; Cysteine and methionine metabolism; Lysine biosynthesis; Lysine degradation; Arginine and proline metabolism; Histidine metabolism; Phenylalanine metabolism; Peptidoglycan biosynthesis; Pyruvate metabolism
